DTTP biosynthesis in Jannaschia helgolandensis

Class: Pyrimidine metabolism. Proteins placed by automatic annotation (unreviewed entries).

Member: thymidylate synthase (FAD) (EC 2.1.1.148). Genes: thyX (SAMN04488526_3369, A0A1H7SIB1)
  dUMP + (6R)-5,10-methylene-5,6,7,8-tetrahydrofolate + NADPH + H(+) = dTMP + (6S)-5,6,7,8-tetrahydrofolate + NADP(+) [RHEA:29043]
